Organism: Gallus gallus
Source: TargetScanHuman 8.0
Method: default predictions from seed matches in 3' UTRs; a lower score predicts stronger repression; sites lie in this species' sequence aligned to the human 3' UTR, and genes are matched by the human symbol

Cumulative weighted context++ score -0.4 or lower (17):
- UBE2W (ubiquitin conjugating enzyme E2 W (putative))
- AGO3 (argonaute 3, RISC catalytic component)
- PAPD5 (poly(A) RNA polymerase D5, non-canonical)
- AEBP2 (AE binding protein 2)
- HLF (HLF, PAR bZIP transcription factor)
- FBXW7 (F-box and WD repeat domain containing 7)
- FBXO8 (F-box protein 8)
- PRKACB (protein kinase cAMP-activated catalytic subunit beta)
- LMO2 (LIM domain only 2)
- ACVR2A (activin A receptor type 2A)
- EIF1 (eukaryotic translation initiation factor 1)
- POU6F2 (POU class 6 homeobox 2)
- ABHD2 (abhydrolase domain containing 2)
- MMP16 (matrix metallopeptidase 16)
- ETS1 (v-ets avian erythroblastosis virus E26 oncogene homolog 1)
- RORB (RAR related orphan receptor B)
- SCN1A (sodium voltage-gated channel alpha subunit 1)

Score from -0.4 to -0.2 (41):
ADGRB3, ARID1A, ARPP19, ATP1B1, CALML4, CBLB, CRIM1, CSNK1G1, DENND5B, EGLN1, ELK4, FOXO3, LRMDA, MSI2, MYBL1, MYH10, NFIA, NFIB, PDS5B, PHLPP1, PRDM5, PRKCE, RAB8B, RALGPS2, RBPJ,
RDH10, RNF145, RPS6KB1, SCAF8, SHOX2, SOX11, SP3, STK39, TMEM170A, TMSB4B, TNRC6B, TXLNG, UBE2Q2, USP42, ZCCHC14, ZFX

Score weaker than -0.2, or not scored (80):
- ABAT (4-aminobutyrate aminotransferase)
- ABHD13 (abhydrolase domain containing 13)
- ACO1 (aconitase 1, soluble)
- ANKRD17 (ankyrin repeat domain 17)
- ARHGEF12 (Rho guanine nucleotide exchange factor 12)
- ATG7 (autophagy related 7)
- ATL2 (atlastin GTPase 2)
- ATXN7L1 (ataxin 7 like 1)
- CCDC149 (coiled-coil domain containing 149)
- CD2AP (CD2 associated protein)
- CDK17 (cyclin dependent kinase 17)
- CDYL (chromodomain Y-like)
- CELF2 (CUGBP Elav-like family member 2)
- CNOT2 (CCR4-NOT transcription complex subunit 2)
- COPS2 (COP9 signalosome subunit 2)
- COPS8 (COP9 signalosome subunit 8)
- CPEB3 (cytoplasmic polyadenylation element binding protein 3)
- EBF3 (EBF transcription factor 3)
- EIF4E3 (eukaryotic translation initiation factor 4E family member 3)
- EIF5B (eukaryotic translation initiation factor 5B)
- ELL2 (elongation factor for RNA polymerase II 2)
- ERC1 (ELKS/RAB6-interacting/CAST family member 1)
- FAT1 (FAT atypical cadherin 1)
- FGFR2 (fibroblast growth factor receptor 2)
- FHIP2A (FHF complex subunit HOOK interacting protein 2A)
- FNBP1L (formin binding protein 1 like)
- FOXP1 (forkhead box P1)
- GPM6B (glycoprotein M6B)
- HSP90B1 (heat shock protein 90 beta family member 1)
- INPP4A (inositol polyphosphate-4-phosphatase type I A)
- ITPKC (inositol-trisphosphate 3-kinase C)
- KMT2C (lysine methyltransferase 2C)
- LARP4B (La ribonucleoprotein domain family member 4B)
- LHX8 (LIM homeobox 8)
- LRP12 (LDL receptor related protein 12)
- LRRC40 (leucine rich repeat containing 40)
- MAFB (MAF bZIP transcription factor B)
- MAP1B (microtubule associated protein 1B)
- MBNL1 (muscleblind like splicing regulator 1)
- MSMO1 (methylsterol monooxygenase 1)
- NAA50 (N(alpha)-acetyltransferase 50, NatE catalytic subunit)
- NFASC (neurofascin)
- NUTF2 (nuclear transport factor 2)
- ORC4 (origin recognition complex subunit 4)
- OTUD4 (OTU deubiquitinase 4)
- PAX6 (paired box 6)
- PDE4D (phosphodiesterase 4D)
- PDS5A (PDS5 cohesin associated factor A)
- PHIP (pleckstrin homology domain interacting protein)
- POLR3E (RNA polymerase III subunit E)
- POU2F1 (POU class 2 homeobox 1)
- PTBP2 (polypyrimidine tract binding protein 2)
- RAB3IP (RAB3A interacting protein)
- RASA1 (RAS p21 protein activator 1)
- RP11-315D16.2
- RRAS (related RAS viral (r-ras) oncogene homolog)
- SDC2 (syndecan 2)
- SESN3 (sestrin 3)
- SIAH1 (siah E3 ubiquitin protein ligase 1)
- SOX6 (SRY-box 6)
- SRPK2 (SRSF protein kinase 2)
- SYNCRIP (synaptotagmin binding cytoplasmic RNA interacting protein)
- TAOK3 (TAO kinase 3)
- TIAL1 (TIA1 cytotoxic granule associated RNA binding protein like 1)
- TMEM47 (transmembrane protein 47)
- TOP2B (topoisomerase (DNA) II beta)
- TSC1 (tuberous sclerosis 1)
- TSHZ3 (teashirt zinc finger homeobox 3)
- TSLIG3A (tRNA splicing ligase complex subunit 3A)
- TWIST1 (twist family bHLH transcription factor 1)
- ULK2 (unc-51 like autophagy activating kinase 2)
- VTI1A (vesicle transport through interaction with t-SNAREs 1A)
- WASL (Wiskott-Aldrich syndrome like)
- YPEL1 (yippee like 1)
- ZBTB18 (zinc finger and BTB domain containing 18)
- ZBTB41 (zinc finger and BTB domain containing 41)
- ZEB1 (zinc finger E-box binding homeobox 1)
- ZFHX3 (zinc finger homeobox 3)
- ZNF507 (zinc finger protein 507)
- ZZZ3 (zinc finger ZZ-type containing 3)

microRNA family: miR-223 (seed GUCAGUU)
Members: gga-miR-223 UGUCAGUUUGUCAAAUACCCC
